Glyoxylate cycle in Pseudomonas deceptionensis

Class: Carbohydrate metabolism. Proteins placed by automatic annotation (unreviewed entries).

Sub-pathway: (S)-malate from isocitrate
Step 2 of 2: malate synthase (EC 2.3.3.9). Genes: glcB (SAMN04489800_1219, A0A0J6J440)
  glyoxylate + acetyl-CoA + H2O = (S)-malate + CoA + H(+) [RHEA:18181]
